Peptidoglycan biosynthesis in Phascolarctobacterium sp. CAG:266 (metagenomic species pangenome msp_0594)
Subsystem of Gut microbiome atlas model msp_0594, a genome-scale metabolic model of Phascolarctobacterium sp. CAG:266 (metagenomic species pangenome msp_0594). It holds 8 reactions.
The model file names no subsystems; reactions are grouped by the subsystem or pathway that their identifiers have in BiGG, VMH, KEGG or MetaCyc, so a group may be only a fragment of its pathway.

- ATP + Ala-Ala + UDP-N-acetylmuramoyl-L-alanyl-D-glutamyl-L-lysine -> ADP + Phosphate + H+ + UDP-N-acetylmuramoyl-L-alanyl-D-glutamyl-L-lysyl-D-alanyl-D-alanine in the cytosol. UDP-N-acetylmuramoyl-L-alanyl-D-glutamyl-L-lysine:alanyl-D-alanine (EC 6.3.2.10), no gene assigned.
- ATP + Ala-Ala + UDP-N-acetylmuramoyl-L-alanyl-gamma-D-glutamyl-L-lysine -> ADP + Phosphate + H+ + UDPMurAc(oyl-L-Ala-D-gamma-Glu-L-Lys-D-Ala-D-Ala) in the cytosol. UDP-N-acetylmuramoyl-L-alanyl-D-glutamyl-L-lysine:alanyl-D-alanine (EC 6.3.2.10), no gene assigned.
- Undecaprenylphosphate + UDPMurAc(oyl-L-Ala-D-gamma-Glu-L-Lys-D-Ala-D-Ala) <-> UMP + MurAc(oyl-L-Ala-D-gamma-Glu-L-Lys-D-Ala-D-Ala)-diphospho- undecaprenol in the cytosol. UDPMurAc(oyl-L-Ala-D-gamma-Glu-L-Lys-D-Ala-D-Ala):undecaprenyl- (EC 2.7.8.13), no gene assigned.
- Undecaprenylphosphate + UDP-N-acetylmuramoyl-L-alanyl-D-glutamyl-6-carboxy-L-lysyl-D-alanyl- D-alanine <-> UMP + Undecaprenyl-diphospho-N-acetylmuramoyl-L-alanyl-D-glutamyl-meso-2-6-diaminopimeloyl-D-alanyl-D-alanine in the cytosol. UDPMurAc(oyl-L-Ala-D-gamma-Glu-L-Lys-D-Ala-D-Ala):undecaprenyl- (EC 2.7.8.13), no gene assigned.
- UDP-N-acetylglucosamine + Undecaprenyl-diphospho-N-acetylmuramoyl-L-alanyl-D-glutamyl-meso-2-6-diaminopimeloyl-D-alanyl-D-alanine <-> UDP + Undecaprenyl-diphospho-N-acetylmuramoyl--N-acetylglucosamine-L-ala-D-glu-meso-2-6-diaminopimeloyl-D-ala-D-ala in the cytosol. UDP-N-acetylglucosamine-N-acetylmuramyl-(pentapeptide)pyrophosphoryl-undecaprenol N-acetylglucosamine transferase (EC 2.4.1.227), no gene assigned.
- UDP-N-acetylglucosamine + MurAc(oyl-L-Ala-D-gamma-Glu-L-Lys-D-Ala-D-Ala)-diphospho- undecaprenol <-> UDP + Undecaprenyl-diphospho-N-acetylmuramoyl-(N-acetylglucosamine)-L-alanyl-gamma-D-glutamyl-L-lysyl-D-alanyl-D-alanine in the cytosol. UDP-N-acetylglucosamine-N-acetylmuramyl-(pentapeptide)pyrophosphoryl-undecaprenol N-acetylglucosamine transferase (EC 2.4.1.227), no gene assigned.
- ATP + NH3 + Undecaprenyl-diphospho-N-acetylmuramoyl-(N-acetylglucosamine)-L-alanyl-gamma-D-glutamyl-L-lysyl-D-alanyl-D-alanine -> ADP + Phosphate + H+ + Undecaprenyl-diphospho-N-acetylmuramoyl-(N-acetylglucosamine)-L-alanyl-D-isoglutaminyl-L-lysyl-D-alanyl-D-alanine in the cytosol. Undecaprenyl-diphospho-N-acetylmuramoyl-(N-acetylglucosamine)- (EC 6.3.1.2), no gene assigned.
- H2O + Bactoprenyl diphosphate -> Phosphate + H+ + Undecaprenylphosphate in the cytosol. Undecaprenyl-diphosphate phosphohydrolase (EC 3.6.1.27), no gene assigned.